A KEGG organism pathway
Organism: Clostridium baratii (Prokaryotes > Bacteria > Clostridia > Clostridium)
Derived from the reference map by orthology, which does not show that the pathway is active here.

Interactions and regulation (reference wiring, genes placed by orthology)
Key: -> activation, -| inhibition, => induced expression, =| repressed expression, --- binding, -+- dissociation, ..> indirect effect, -/- lost interaction, ... state change.
U729_1768 [penP]/U729_2023 [penP] -| beta-Lactam antibiotics
beta-Lactam antibiotics -| U729_3048 [mrcA]; U729_1709 [mrdA]
beta-Lactam antibiotics -> U729_2911 [oppA] group (U729_2911 [oppA], U729_1513 [oppA], U729_2915 [oppB], U729_2914 [oppC], U729_2913 [oppD], U729_2912 [oppF]) (indirect effect)
U729_2911 [oppA] group -> U729_2362 [nagZ] (indirect effect)

Genes
U729_2362: hypothetical protein [K01207; EC 3.2.1.52]
U729_2911: bacterial extracellular solute-binding s, 5 Middle family protein [K15580]
U729_1513: bacterial extracellular solute-binding s, 5 Middle family protein [K15580]
U729_2915: binding--dependent transport system inner membrane component family protein [K15581]
U729_2914: binding--dependent transport system inner membrane component family protein [K15582]
U729_2913: hypothetical protein [K15583]
U729_2912: hypothetical protein [K10823]
U729_1768: beta-lactamase enzyme family protein [K17836; EC 3.5.2.6]
U729_2023: D-alanyl-D-alanine carboxypeptidase family protein [K17836; EC 3.5.2.6]
U729_3048: penicillin binding transpeptidase domain protein [K05366; EC 2.4.99.28, 3.4.16.4]
U729_1709: penicillin binding transpeptidase domain protein [K05515; EC 3.4.16.4]

This pathway is beta-Lactam resistance - Clostridium baratii.
KEGG pathway cbv01501
Class: Human Diseases > Drug resistance: antimicrobial
